L-lysine biosynthesis via DAP pathway in Luteimicrobium subarcticum

Class: Amino-acid biosynthesis. Proteins placed by automatic annotation (unreviewed entries).

Sub-pathway: (S)-tetrahydrodipicolinate from L-aspartate
Step 1 of 4: aspartate kinase (EC 2.7.2.4). Genes: CLV34_2452 (A0A2M8W6I3)
  L-aspartate + ATP = 4-phospho-L-aspartate + ADP [RHEA:23776]
Step 2 of 4: aspartate-semialdehyde dehydrogenase (EC 1.2.1.11). Genes: asd (CLV34_2451, A0A2M8W6H7)
  L-aspartate 4-semialdehyde + phosphate + NADP(+) = 4-phospho-L-aspartate + NADPH + H(+) [RHEA:24284]
Step 3 of 4: 4-hydroxy-tetrahydrodipicolinate synthase (EC 4.3.3.7). Genes: dapA (CLV34_0227, A0A2M8WTX1)
  L-aspartate 4-semialdehyde + pyruvate = (2S,4S)-4-hydroxy-2,3,4,5-tetrahydrodipicolinate + H2O + H(+) [RHEA:34171]
Step 4 of 4: 4-hydroxy-tetrahydrodipicolinate reductase (EC 1.17.1.8). Genes: dapB (CLV34_0232, A0A2M8WU63)
  (S)-2,3,4,5-tetrahydrodipicolinate + NAD(+) + H2O = (2S,4S)-4-hydroxy-2,3,4,5-tetrahydrodipicolinate + NADH + H(+) [RHEA:35323]
  (S)-2,3,4,5-tetrahydrodipicolinate + NADP(+) + H2O = (2S,4S)-4-hydroxy-2,3,4,5-tetrahydrodipicolinate + NADPH + H(+) [RHEA:35331]

Sub-pathway: LL-2,6-diaminopimelate from (S)-tetrahydrodipicolinate (succinylase route)
Step 1 of 3: 2,3,4,5-tetrahydropyridine-2,6-dicarboxylate N-succinyltransferase (EC 2.3.1.117). Genes: dapD (CLV34_0456, A0A2M8WUJ8)
  (S)-2,3,4,5-tetrahydrodipicolinate + succinyl-CoA + H2O = (S)-2-succinylamino-6-oxoheptanedioate + CoA [RHEA:17325]

Sub-pathway: DL-2,6-diaminopimelate from LL-2,6-diaminopimelate
Step 1 of 1: diaminopimelate epimerase (EC 5.1.1.7). Genes: dapF (CLV34_0203, A0A2M8WTV3)
  (2S,6S)-2,6-diaminopimelate = meso-2,6-diaminopimelate [RHEA:15393]

Sub-pathway: L-lysine from DL-2,6-diaminopimelate
Step 1 of 1: diaminopimelate decarboxylase (EC 4.1.1.20). Genes: lysA (CLV34_3258, A0A2M8W1K7)
  meso-2,6-diaminopimelate + H(+) = L-lysine + CO2 [RHEA:15101]
